EMBL GEMs Deferrisoma camini S3R1: Central Metabolism
Organism: Deferrisoma camini S3R1
8 reactions and 12 genes.
The model file names no subsystems; reactions are grouped by the subsystem or pathway that their identifiers have in BiGG, VMH, KEGG or MetaCyc, so a group may be only a fragment of its pathway.

1. Glycerol-3-phosphate dehydrogenase (FAD) (G3PD), EC 1.1.99.5
   FAD + Glycerol 3-phosphate -> Dihydroxyacetone phosphate + FADH2  (cytosol)
   Genes: WP_084318750.1

2. Isobutyryl-CoA mutase (IBTMr), EC 5.4.99.13
   Butanoyl-CoA <-> Isobutyryl-CoA  (cytosol)
   Genes: WP_025323860.1 and WP_025323861.1

3. 2-ketoglutarate ferredoxin oxidoreductase (OOR2r)
   2-Oxoglutarate + CoA + Ferredoxin (oxidized form 4:2) -> CO2 + H+ + Succinyl-CoA + Ferredoxin (reduced form 4:2)  (cytosol)
   Genes: WP_025323905.1 and WP_025323906.1 and WP_025323907.1 and WP_025323908.1

4. 3-oxoacid CoA-transferase (Succinyl-CoA: acetoacetate) (OCOAT1), EC 2.8.3.5
   Acetoacetate + Succinyl-CoA -> Acetoacetyl-CoA + Succinate  (cytosol)
   Genes: WP_025322087.1 or (WP_025322087.1 and WP_025323742.1)

5. 3-oxoacid CoA-transferase (Succinyl-CoA: 4-hydroxybutanoate) (OCOAT3r)
   Gamma-hydroxybutyrate + Succinyl-CoA <-> Succinate + 4-Hydroxybutanoyl-CoA  (cytosol)

6. Pyruvate synthase (POR)
   CoA + Pyruvate + Ferredoxin (oxidized form 4:2) -> Acetyl-CoA + CO2 + H+ + Ferredoxin (reduced form 4:2)  (cytosol)
   Genes: WP_025321656.1

7. Pyruvate,phosphate dikinase. (PPDK), EC 2.7.9.1
   ATP + Phosphate + Pyruvate -> AMP + H+ + Phosphoenolpyruvate + Diphosphate  (cytosol)
   Genes: WP_025321202.1

8. Vinylacetyl-CoA Delta-isomerase (VACOAI), EC 5.3.3.3
   Vinylacetyl-CoA <-> Crotonoyl-CoA  (cytosol)
   Genes: WP_025324021.1